Organism: Chromohalobacter israelensis DSM 3043. Proteins placed by automatic annotation (unreviewed entries).

Member: molybdopterin synthase (EC 2.8.1.12). Genes: Csal_2077 (Q1QVT0)
  2 [molybdopterin-synthase sulfur-carrier protein]-C-terminal-Gly-aminoethanethioate + cyclic pyranopterin phosphate + H2O = molybdopterin + 2 [molybdopterin-synthase sulfur-carrier protein]-C-terminal Gly-Gly + 2 H(+) [RHEA:26333]
Member: molybdopterin molybdotransferase (EC 2.10.1.1). Genes: Csal_2079 (Q1QVS8), Csal_1920 (Q1QW86)
  adenylyl-molybdopterin + molybdate = Mo-molybdopterin + AMP + H(+) [RHEA:35047]
Member: GTP 3',8-cyclase (EC 4.1.99.22). Genes: moaA (Csal_2076, Q1QVT1)
  GTP + AH2 + S-adenosyl-L-methionine = (8S)-3',8-cyclo-7,8-dihydroguanosine 5'-triphosphate + 5'-deoxyadenosine + L-methionine + A + H(+) [RHEA:49576]
Member: cyclic pyranopterin monophosphate synthase (EC 4.6.1.17). Genes: moaC (Csal_2078, Q1QVS9)
  (8S)-3',8-cyclo-7,8-dihydroguanosine 5'-triphosphate = cyclic pyranopterin phosphate + diphosphate [RHEA:49580]
Other members. Genes: Csal_1919 (Q1QW87)

Pathway: molybdopterin biosynthesis (cofactor biosynthesis) in Chromohalobacter israelensis DSM 3043.
